Pathway: Vitamin B6 metabolism - Helicobacter gastrofelis
KEGG pathway hga00750
Organism: Helicobacter gastrofelis (Prokaryotes > Bacteria > Campylobacterota > Helicobacter)
Projected from a reference pathway through KEGG orthologs, so not all of it need apply to this organism.
Only part of this genome's gene assignments is listed here.
Class: Metabolism > Metabolism of cofactors and vitamins

## Reactions
* O-Phospho-4-hydroxy-L-threonine => 2-Amino-3-oxo-4-phosphonooxybutyrate. O-Phospho-4-hydroxy-L-threonine + NAD+ <=> 2-Amino-3-oxo-4-phosphonooxybutyrate + NADH + H+ (R05681, EC 1.1.1.262). Catalysed by 4-hydroxythreonine-4-phosphate dehydrogenase: pdxA (NHP190012_12130).
* 2-Amino-3-oxo-4-phosphonooxybutyrate => 3-Amino-2-oxopropyl phosphate. 2-Amino-3-oxo-4-phosphonooxybutyrate <=> 3-Amino-2-oxopropyl phosphate + CO2 (R07406, EC 1.1.1.262). Catalysed by 4-hydroxythreonine-4-phosphate dehydrogenase: pdxA.
* 3-Amino-2-oxopropyl phosphate => Pyridoxine phosphate. 3-Amino-2-oxopropyl phosphate + 1-Deoxy-D-xylulose 5-phosphate <=> Pyridoxine phosphate + Orthophosphate + 2 H2O (R05838, EC 2.6.99.2). Catalysed by pyridoxine 5-phosphate synthase: pdxJ (NHP190012_12140).
* O-Phospho-4-hydroxy-L-threonine => 4-Hydroxy-L-threonine. O-Phospho-4-hydroxy-L-threonine + H2O <=> 4-Hydroxy-L-threonine + Orthophosphate (R05086, EC 4.2.3.1). Catalysed by threonine synthase: thrC (NHP190012_06750).
